MapMan bin: Lipid metabolism > phytosterol biosynthesis
Species: Medicago truncatula
Database: MapMan bin assignment (PLAZA 5.0)
Identifier: 5.5
Parent bin: Lipid metabolism
Child terms with annotated genes: Lipid metabolism > phytosterol biosynthesis > plant sterol pathway (14); Lipid metabolism > phytosterol biosynthesis > phytosterol C4-demethylation complex (11); Lipid metabolism > phytosterol biosynthesis > phytosterol glycosylation (4); Lipid metabolism > phytosterol biosynthesis > phytosterol esterification (7); Lipid metabolism > phytosterol biosynthesis > phytosterol homeostasis (1)

Lipid metabolism > phytosterol biosynthesis > plant sterol pathway (14):
Medtr1g061240, Medtr2g019640, Medtr3g032530, Medtr3g089010, Medtr3g114780, Medtr4g005450, Medtr4g074350, Medtr4g094512, Medtr6g018820, Medtr6g018860, Medtr6g018900, Medtr6g084920, Medtr8g006450, Medtr8g006495

Lipid metabolism > phytosterol biosynthesis > phytosterol C4-demethylation complex (11):
Medtr5g035190, Medtr1g068955, Medtr4g102060, Medtr6g039970, Medtr3g110600, Medtr7g074900, Medtr3g105440, Medtr7g094510, Medtr7g094520, Medtr4g068110, Medtr8g063210

Lipid metabolism > phytosterol biosynthesis > phytosterol glycosylation (4):
Medtr1g098640, Medtr4g022580, Medtr4g022610, Medtr7g079430

Lipid metabolism > phytosterol biosynthesis > phytosterol esterification (7):
Medtr0003s0500, Medtr2g015220, Medtr2g025710, Medtr7g098010, Medtr5g094140, Medtr4g133015, Medtr3g055380

Lipid metabolism > phytosterol biosynthesis > phytosterol homeostasis (1):
- Medtr2g006880
